biotin-carboxyl carrier protein assembly

Organism: Zea mays CML333
Source: MaizeGDB_E2P2_CML333 E2P2 pathway table (computationally predicted pathway/genome database)

Reaction steps:
1. a [biotin carboxyl-carrier protein]-L-lysine + biotin + ATP => diphosphate + AMP + a [biotin carboxyl-carrier protein]-N6-biotinyl-L-lysine + H+ (EC 6.3.4.15; BIOTINLIG-RXN)
   enzyme: biotin--[biotin carboxyl-carrier protein] ligase, encoded by Zm00026ab235360
2. 2 [biotin carboxyl-carrier protein]-N6-biotinyl-L-lysine => a [biotin carboxyl-carrier-protein dimer]-N6-biotinyl-L-lysine (RXN-7101; spontaneous)
3. a [biotin carboxyl-carrier-protein dimer]-N6-biotinyl-L-lysine + hydrogen carbonate + ATP => phosphate + a [carboxyl-carrier protein dimer]-N6-carboxybiotinyl-L-lysine + ADP + H+ (EC 6.3.4.14; BIOTIN-CARBOXYL-RXN)
   enzyme: biotin carboxylase, encoded by Zm00026ab060930, Zm00026ab064880, Zm00026ab086710, Zm00026ab226520, Zm00026ab280010, Zm00026ab330980, Zm00026ab422420, Zm00026ab436620
   follows step 4
4. acetyl-CoA + a [carboxyl-carrier protein dimer]-N6-carboxybiotinyl-L-lysine => malonyl-CoA + a [biotin carboxyl-carrier-protein dimer]-N6-biotinyl-L-lysine (EC 2.1.3.15; RXN0-5055)
   no enzyme is linked to this step in the database

Genes (9): Zm00026ab235360, Zm00026ab060930, Zm00026ab064880, Zm00026ab086710, Zm00026ab226520, Zm00026ab280010, Zm00026ab330980, Zm00026ab422420, Zm00026ab436620

Identifier: PWY0-1264
Synonyms: BCCP assembly; [biotin-carboxyl carrier protein]
Pathway class: Generation of Precursor Metabolites and Energy
Linked pathways: acetyl-CoA -> pyruvate decarboxylation to acetyl CoA; malonyl-CoA -> fatty acid biosynthesis initiation I
Evidence in the reference record: experimental

Summary (from the reference record of this pathway):
General Background Biotin-dependent carboxylases constitute a group of enzymes with many common features in structure and mechanism. These enzymes have been identified in prokaryotic and eukaryotic organisms. Some members of this family include acetyl-CoA carboxylase, propionyl-CoA carboxylase, pyruvate decarboxylase and the Propionibacterium freudenreichii transcarboxylase [PMID 8366018]. These enzymes are involved in various metabolic reactions such as lipogenesis, gluconeogenesis, and amino acid metabolism. Another group of bioin-dependent enzymes are the decarboxylases mediating sodium transport [PMID 2896195] (for an example, see biotin-dependent malonate decarboxylase from Malonomonas rubra). The different biotin-dependent enzymes have different architectures in different organisms. For example, eukaryotic acetyl-CoA carboxylases contain three functional modules in one large polypeptide (biotin carboxylase/biotin-carboxyl-carrier protein/carboxyltransferase), eukaryotic propionyl-CoA-carboxylases and bifunctional acetyl/propionyl-CoA carboxylases of Mycobacteria are composed of a coupled biotin carboxylase/biotin-carboxyl-carrier protein polypeptide and separate carboxyltransferase proteins, while all the subunits of Escherichia coli acetyl-CoA carboxylase exist as single proteins [PMID 8102604, 7909542, 8772169]. About This Pathway The enzyme acetyl-CoA carboxylase is one of the key enzymes in the biosynthesis of fatty acids (see superpathway of fatty acid biosynthesis initiation (E. coli)). The Escherichia coli K-12 enzyme complex is composed of two catalytic units and one carrier protein, encoded by four different genes. The catalytic units are biotin carboxylase (BC), a homodimer encoded by the accC gene, and acetyl-CoA carboxylase (ACCT), an α2β2 tetramer, encoded by the accA and accD genes. The carrier protein is the biotin carboxyl carrier protein (BCCP), a homodimer encoded by the accB gene. The BCCP monomer is biotinylated by the enzyme biotin-[acetyl-CoA-carboxylase] ligase. Following dimerization of the biotinylated monomers, biotin carboxylase (BC) catalyzes the addition of CO2 to the carrier protein dimer, forming a carboxylated-biotinylated [BCCP dimer] (carboxy-BCCP). a carboxylated-biotinylated [BCCP dimer] in turn is the substrate for ACCT, which transfers the carboxy group to acetyl-CoA, resulting in the formation of malonyl-CoA and the regeneration of biotin carboxyl carrier protein (dimer). Both biotinylation and carboxylation of the carrier protein require ATP, while the last step, transfer of the carboxy group to acetyl-CoA, does not [PMID 15749055]. The pathway has been summarized by the EC reaction 6.4.1.2, as follows: ATP + acetyl-CoA + hydrogencarbonate → malonyl-CoA + ADP + phosphate + H+
